Organism: Candidatus Thiodiazotropha endolucinida. Proteins placed by automatic annotation (unreviewed entries).

Sub-pathway: GDP-L-fucose from GDP-alpha-D-mannose
Step 2 of 2: GDP-L-fucose synthase (EC 1.1.1.271). Genes: fcl (CODIS_08700, A0A7Z0VP40)
  GDP-beta-L-fucose + NADP(+) = GDP-4-dehydro-alpha-D-rhamnose + NADPH + H(+) [RHEA:18885]

Pathway: GDP-L-fucose biosynthesis via de novo pathway (nucleotide-sugar biosynthesis) in Candidatus Thiodiazotropha endolucinida.
